Glycosphingolipid biosynthesis - lacto and neolacto series - Sus scrofa (pig)
KEGG pathway ssc00601
Organism: Sus scrofa (pig) (Eukaryotes > Animals > Mammals > Artiodactyla)
The steps and any description are KEGG's general ones. This genome's genes are matched to them by orthology.
Class: Metabolism > Glycan biosynthesis and metabolism

Glycosphingolipid biosynthesis, lacto-series, LacCer => Lc4Cer (module M00070, complete in this genome):
1) Lactosylceramide => Lc3Cer. UDP-N-acetyl-D-glucosamine + Lactosylceramide <=> UDP + Lc3Cer (R05971, EC 2.4.1.206). Catalysed by beta-1,3-N-acetylglucosaminyltransferase 5: B3GNT5 (397599).
2) Lc3Cer => Lc4Cer. UDP-D-galactose + Lc3Cer <=> UDP + Lc4Cer (R06006, EC 2.4.1.86). Catalysed by beta-1,3-galactosyltransferase 5: B3GALT5 (100516832); beta-1,3-galactosyltransferase 1: B3GALT1 (100152554); beta-1,3-galactosyltransferase 2: B3GALT2 (100525885).

Further reactions:
* Lc3Cer => Paragloboside. UDP-D-galactose + Lc3Cer <=> UDP + Paragloboside (R05977, EC 2.4.1.-). Catalysed by beta-1,4-galactosyltransferase 1: B4GALT1 (100511655); beta-1,4-galactosyltransferase 2: B4GALT2 (100736821); beta-1,4-galactosyltransferase 3: B4GALT3 (100154856), 100514465.
* Lc4Cer => 3'-isoLM1. CMP-N-acetylneuraminate + Lc4Cer <=> CMP + 3'-isoLM1 (R06153, EC 2.4.3.6). Catalysed by N-acetyllactosaminide alpha-2,3-sialyltransferase (sialyltransferase 6): ST3GAL3 (396619); beta-galactoside alpha-2,3-sialyltransferase (sialyltransferase 4C): ST3GAL4 (396602).
* 3'-isoLM1 => Fuc-3'-isoLM1. GDP-L-fucose + 3'-isoLM1 <=> GDP + Fuc-3'-isoLM1 (R06165, EC 2.4.1.65). Catalysed by galactoside 3(4)-fucosyltransferase 3: 100513844.
* Lc4Cer => Fuc-Lc4Cer. GDP-L-fucose + Lc4Cer <=> GDP + Fuc-Lc4Cer (R06155, EC 2.4.1.65). Catalysed by galactoside 3(4)-fucosyltransferase 3: 100513844.
* Lc4Cer => IV2Fuc-Lc4Cer. GDP-L-fucose + Lc4Cer <=> GDP + IV2Fuc-Lc4Cer (R06156, EC 2.4.1.69). Catalysed by galactoside 2-L-fucosyltransferase 1/2: FUT2B (100524201), FUT1 (397138), FUT2 (397139).
* IV2Fuc-Lc4Cer => IV2Fuc,III4Fuc-Lc4Cer. GDP-L-fucose + IV2Fuc-Lc4Cer <=> GDP + IV2Fuc,III4Fuc-Lc4Cer (R06163, EC 2.4.1.65). Catalysed by galactoside 3(4)-fucosyltransferase 3: 100513844.
* IV2Fuc-Lc4Cer => Type IA glycolipid. UDP-N-acetyl-D-galactosamine + IV2Fuc-Lc4Cer <=> UDP + Type IA glycolipid (R06167, EC 2.4.1.40). Catalysed by histo-blood group ABO system transferase: ABO (396713).
* Type IA glycolipid => ALeb glycolipid. GDP-L-fucose + Type IA glycolipid <=> GDP + ALeb glycolipid (R06162, EC 2.4.1.65). Catalysed by galactoside 3(4)-fucosyltransferase 3: 100513844.
* IV2Fuc-Lc4Cer => Type IB glycolipid. UDP-D-galactose + IV2Fuc-Lc4Cer <=> UDP + Type IB glycolipid (R06168, EC 2.4.1.37). Catalysed by histo-blood group ABO system transferase: ABO.
* Type IB glycolipid => BLeb glycolipid. GDP-L-fucose + Type IB glycolipid <=> GDP + BLeb glycolipid (R06164, EC 2.4.1.65). Catalysed by galactoside 3(4)-fucosyltransferase 3: 100513844.
* Lc4Cer => (Gal)3 (Glc)1 (GlcNAc)1 (Cer)1. UDP-D-galactose + Lc4Cer <=> UDP + G00038 (R06169, EC 2.4.1.87). Catalysed by N-acetyllactosaminide 3-alpha-galactosyltransferase: GGTA1 (396733).
* (Gal)3 (Glc)1 (GlcNAc)1 (Cer)1 => Type IB glycolipid. GDP-L-fucose + G00038 <=> GDP + Type IB glycolipid (R06170, EC 2.4.1.69). Catalysed by galactoside 2-L-fucosyltransferase 1/2: FUT2B, FUT1, FUT2.
* Paragloboside => nLc5Cer. UDP-N-acetyl-D-glucosamine + Paragloboside <=> UDP + nLc5Cer (R05975, EC 2.4.1.149). Catalysed by N-acetyllactosaminide beta-1,3-N-acetylglucosaminyltransferase: B3GNT2 (100524195); beta-1,3-N-acetylglucosaminyltransferase 3: B3GNT3 (100518473); beta-1,3-N-acetylglucosaminyltransferase 4: B3GNT4 (100736645).
* nLc5Cer => nLc6Cer. UDP-D-galactose + nLc5Cer <=> UDP + nLc6Cer (R06033, EC 2.4.1.-). Catalysed by beta-1,4-galactosyltransferase 1: B4GALT1; beta-1,4-galactosyltransferase 3: B4GALT3, 100514465.
* nLc6Cer => nLc7Cer. UDP-N-acetyl-D-glucosamine + nLc6Cer <=> UDP + nLc7Cer (R05974, EC 2.4.1.149). Catalysed by N-acetyllactosaminide beta-1,3-N-acetylglucosaminyltransferase: B3GNT2; beta-1,3-N-acetylglucosaminyltransferase 3: B3GNT3.
* nLc6Cer => VI2Fuc-nLc6. GDP-L-fucose + nLc6Cer <=> GDP + VI2Fuc-nLc6 (R06035, EC 2.4.1.69). Catalysed by galactoside 2-L-fucosyltransferase 1/2: FUT2B, FUT1, FUT2.
* VI2Fuc-nLc6 => (Gal)3 (Glc)1 (GlcNAc)2 (LFuc)2 (Cer)1. GDP-L-fucose + VI2Fuc-nLc6 <=> GDP + G00081 (R06076, EC 2.4.1.152, 2.4.1.65). Catalysed by galactoside 3(4)-fucosyltransferase 3: 100513844; 4-galactosyl-N-acetylglucosaminide 3-alpha-L-fucosyltransferase: FUT9 (102160171); galactoside alpha-1,3-fucosyltransferase 4: FUT4 (100513419).
* (Gal)3 (Glc)1 (GlcNAc)2 (LFuc)2 (Cer)1 => Trifucosyl Lewis y. GDP-L-fucose + G00081 <=> GDP + Trifucosyl Lewis y (R06227, EC 2.4.1.152, 2.4.1.65, 2.4.1.-). Catalysed by galactoside 3(4)-fucosyltransferase 3: 100513844; 4-galactosyl-N-acetylglucosaminide 3-alpha-L-fucosyltransferase: FUT9; galactoside alpha-1,3-fucosyltransferase 4: FUT4.
* VI2Fuc-nLc6 => (Gal)4 (Glc)1 (GlcNAc)2 (LFuc)1 (Cer)1. UDP-D-galactose + VI2Fuc-nLc6 <=> UDP + G00083 (R06190, EC 2.4.1.37). Catalysed by histo-blood group ABO system transferase: ABO.
* VI2Fuc-nLc6 => (Gal)3 (GalNAc)1 (Glc)1 (GlcNAc)2 (LFuc)1 (Cer)1. UDP-N-acetyl-D-galactosamine + VI2Fuc-nLc6 <=> UDP + G00072 (R06193, EC 2.4.1.40). Catalysed by histo-blood group ABO system transferase: ABO.
* nLc6Cer => VI3NeuAc-nLc6Cer. CMP-N-acetylneuraminate + nLc6Cer <=> CMP + VI3NeuAc-nLc6Cer (R06037, EC 2.4.3.6). Catalysed by N-acetyllactosaminide alpha-2,3-sialyltransferase (sialyltransferase 10): ST3GAL6 (100739492).
* nLc6Cer => V3Fuc-nLc6Cer. GDP-L-fucose + nLc6Cer <=> GDP + V3Fuc-nLc6Cer (R06038, EC 2.4.1.152, 2.4.1.65, 2.4.1.-). Catalysed by galactoside 3(4)-fucosyltransferase 3: 100513844; 4-galactosyl-N-acetylglucosaminide 3-alpha-L-fucosyltransferase: FUT9; galactoside alpha-1,3-fucosyltransferase 4: FUT4.
* V3Fuc-nLc6Cer => V3Fuc,III3Fuc-nLc6Cer. GDP-L-fucose + V3Fuc-nLc6Cer <=> GDP + V3Fuc,III3Fuc-nLc6Cer (R06221, EC 2.4.1.152, 2.4.1.65, 2.4.1.-). Catalysed by galactoside 3(4)-fucosyltransferase 3: 100513844; 4-galactosyl-N-acetylglucosaminide 3-alpha-L-fucosyltransferase: FUT9; galactoside alpha-1,3-fucosyltransferase 4: FUT4.
* nLc6Cer => (Gal)3 (Glc)1 (GlcNAc)3 (Cer)1. UDP-N-acetyl-D-glucosamine + nLc6Cer <=> UDP + G00077 (R06189, EC 2.4.1.150). Catalysed by N-acetyllactosaminide beta-1,6-N-acetylglucosaminyltransferase: 100152566, 102157807, 110255306.
* nLc6Cer => III3Fuc-nLc6Cer. GDP-L-fucose + nLc6Cer <=> GDP + III3Fuc-nLc6Cer (R06230, EC 2.4.1.152, 2.4.1.65, 2.4.1.-). Catalysed by galactoside 3(4)-fucosyltransferase 3: 100513844; 4-galactosyl-N-acetylglucosaminide 3-alpha-L-fucosyltransferase: FUT9; galactoside alpha-1,3-fucosyltransferase 4: FUT4.
* Paragloboside => IV3Gala-nLc4-Cer. UDP-D-galactose + Paragloboside <=> UDP + IV3Gala-nLc4-Cer (R05978, EC 2.4.1.87). Catalysed by N-acetyllactosaminide 3-alpha-galactosyltransferase: GGTA1.
* IV3Gala-nLc4-Cer => Type II B antigen. GDP-L-fucose + IV3Gala-nLc4-Cer <=> GDP + Type II B antigen (R06027, EC 2.4.1.-). Catalysed by galactoside 2-L-fucosyltransferase 1/2: FUT2B, FUT1, FUT2.
* Type II B antigen => III3,IV2Fuca,IV3Gala-nLc4-Cer. Type II B antigen + GDP-L-fucose <=> III3,IV2Fuca,IV3Gala-nLc4-Cer + GDP (R13174, EC 2.4.1.65). Catalysed by galactoside 3(4)-fucosyltransferase 3: 100513844.
* Paragloboside => IV2Fuc-nLc4Cer. GDP-L-fucose + Paragloboside <=> GDP + IV2Fuc-nLc4Cer (R06024, EC 2.4.1.69). Catalysed by galactoside 2-L-fucosyltransferase 1/2: FUT2B, FUT1, FUT2.
* IV2Fuc-nLc4Cer => Type II B antigen. UDP-D-galactose + IV2Fuc-nLc4Cer <=> UDP + Type II B antigen (R06029, EC 2.4.1.37). Catalysed by histo-blood group ABO system transferase: ABO.
* IV2Fuc-nLc4Cer => III3,IV2Fuc-nLc4Cer. GDP-L-fucose + IV2Fuc-nLc4Cer <=> GDP + III3,IV2Fuc-nLc4Cer (R06095, EC 2.4.1.152, 2.4.1.65, 2.4.1.-). Catalysed by galactoside 3(4)-fucosyltransferase 3: 100513844; 4-galactosyl-N-acetylglucosaminide 3-alpha-L-fucosyltransferase: FUT9; galactoside alpha-1,3-fucosyltransferase 4: FUT4.
* IV2Fuc-nLc4Cer => Type II A antigen. UDP-N-acetyl-D-galactosamine + IV2Fuc-nLc4Cer <=> UDP + Type II A antigen (R06187, EC 2.4.1.40). Catalysed by histo-blood group ABO system transferase: ABO.
* Type II A antigen => III3,IV2Fuca,IV3GalNAca-nLc4-Cer. Type II A antigen + GDP-L-fucose <=> III3,IV2Fuca,IV3GalNAca-nLc4-Cer + GDP (R13173, EC 2.4.1.65). Catalysed by galactoside 3(4)-fucosyltransferase 3: 100513844.
* Paragloboside => III3Fuc-nLc4Cer. GDP-L-fucose + Paragloboside <=> GDP + III3Fuc-nLc4Cer (R06025, EC 2.4.1.152, 2.4.1.65, 2.4.1.-). Catalysed by galactoside 3(4)-fucosyltransferase 3: 100513844; 4-galactosyl-N-acetylglucosaminide 3-alpha-L-fucosyltransferase: FUT9; galactoside alpha-1,3-fucosyltransferase 4: FUT4.
* Paragloboside => Sialyl-3-paragloboside. CMP-N-acetylneuraminate + Paragloboside <=> CMP + Sialyl-3-paragloboside (R06026, EC 2.4.3.6). Catalysed by N-acetyllactosaminide alpha-2,3-sialyltransferase (sialyltransferase 10): ST3GAL6.
* Sialyl-3-paragloboside => 3',8'-LD1. CMP-N-acetylneuraminate + Sialyl-3-paragloboside <=> CMP + 3',8'-LD1 (R06032, EC 2.4.3.8). Catalysed by alpha-N-acetylneuraminate alpha-2,8-sialyltransferase (sialyltransferase 8A): ST8SIA1 (100625270).
* Sialyl-3-paragloboside => IV3NeuAc,III3Fuc-nLc4Cer. GDP-L-fucose + Sialyl-3-paragloboside <=> GDP + IV3NeuAc,III3Fuc-nLc4Cer (R06075, EC 2.4.1.65, 2.4.1.-). Catalysed by galactoside 3(4)-fucosyltransferase 3: 100513844; galactoside alpha-1,3-fucosyltransferase 4: FUT4; galactoside alpha-1,3-fucosyltransferase 7: FUT7 (110258084).
* Sialyl-3-paragloboside => IV4GalNAcb-SPG ganglioside. Sialyl-3-paragloboside + UDP-N-acetyl-D-galactosamine <=> IV4GalNAcb-SPG ganglioside + UDP (R13169, EC 2.4.1.165). Catalysed by beta-1,4-N-acetylgalactosaminyltransferase 2: B4GALNT2 (100621328), 110255214.
* Paragloboside => IV4Gala-nLc4-Cer. UDP-D-galactose + Paragloboside <=> UDP + IV4Gala-nLc4-Cer (R11375, EC 2.4.1.228). Catalysed by lactosylceramide 4-alpha-galactosyltransferase: A4GALT (100524987).
* Paragloboside => PX2. UDP-N-acetyl-D-galactosamine + Paragloboside <=> UDP + PX2 (R11378, EC 2.4.1.79). Catalysed by galactosylgalactosylglucosylceramide beta-D-acetylgalactosaminyltransferase: B3GALNT1 (397634).
* Gal-TypeIIA glycolipid => Type IIIH glycolipid. GDP-L-fucose + Gal-TypeIIA glycolipid <=> GDP + Type IIIH glycolipid (R06031, EC 2.4.1.69). Catalysed by galactoside 2-L-fucosyltransferase 1/2: FUT2B, FUT1, FUT2.
* Type IIIH glycolipid => Type IIIA glycolipid. UDP-N-acetyl-D-galactosamine + Type IIIH glycolipid <=> UDP + Type IIIA glycolipid (R06197, EC 2.4.1.40). Catalysed by histo-blood group ABO system transferase: ABO.
* nLc8Cer => (Gal)4 (Glc)1 (GlcNAc)3 (LFuc)1 (Cer)1. GDP-L-fucose + nLc8Cer <=> GDP + G00084 (R06039, EC 2.4.1.152, 2.4.1.65, 2.4.1.-). Catalysed by galactoside 3(4)-fucosyltransferase 3: 100513844; 4-galactosyl-N-acetylglucosaminide 3-alpha-L-fucosyltransferase: FUT9; galactoside alpha-1,3-fucosyltransferase 4: FUT4.
* (Gal)4 (Glc)1 (GlcNAc)3 (LFuc)1 (Cer)1 => (Gal)4 (Glc)1 (GlcNAc)3 (LFuc)2 (Cer)1. GDP-L-fucose + G00084 <=> GDP + G00085 (R06222, EC 2.4.1.152, 2.4.1.65, 2.4.1.-). Catalysed by galactoside 3(4)-fucosyltransferase 3: 100513844; 4-galactosyl-N-acetylglucosaminide 3-alpha-L-fucosyltransferase: FUT9; galactoside alpha-1,3-fucosyltransferase 4: FUT4.
* (Gal)4 (Glc)1 (GlcNAc)3 (LFuc)2 (Cer)1 => (Gal)4 (Glc)1 (GlcNAc)3 (LFuc)3 (Cer)1. GDP-L-fucose + G00085 <=> GDP + G00086 (R06224, EC 2.4.1.152, 2.4.1.65, 2.4.1.-). Catalysed by galactoside 3(4)-fucosyltransferase 3: 100513844; 4-galactosyl-N-acetylglucosaminide 3-alpha-L-fucosyltransferase: FUT9; galactoside alpha-1,3-fucosyltransferase 4: FUT4.
* (Gal)4 (GalNAc)1 (Glc)1 (GlcNAc)2 (LFuc)1 (Cer)1 => (Gal)4 (GalNAc)1 (Glc)1 (GlcNAc)2 (LFuc)2 (Cer)1. GDP-L-fucose + G00073 <=> GDP + G00074 (R06041, EC 2.4.1.69). Catalysed by galactoside 2-L-fucosyltransferase 1/2: FUT2B, FUT1, FUT2.
* (Gal)4 (GalNAc)1 (Glc)1 (GlcNAc)2 (LFuc)2 (Cer)1 => Type IIIAb. UDP-N-acetyl-D-galactosamine + G00074 <=> UDP + Type IIIAb (R06191, EC 2.4.1.40). Catalysed by histo-blood group ABO system transferase: ABO.
* GDP-L-fucose + iso-nLc8Cer <=> GDP + Monofucosyllactoisooctaosylceramide (R06085, EC 2.4.1.69). Catalysed by galactoside 2-L-fucosyltransferase 1/2: FUT2B, FUT1, FUT2.
* GDP-L-fucose + Monofucosyllactoisooctaosylceramide <=> GDP + G00079 (R06086, EC 2.4.1.69). Catalysed by galactoside 2-L-fucosyltransferase 1/2: FUT2B, FUT1, FUT2.
* GDP-L-fucose + iso-nLc8Cer <=> GDP + Monofucosyllactoisooctaosylceramide (R06089, EC 2.4.1.69). Catalysed by galactoside 2-L-fucosyltransferase 1/2: FUT2B, FUT1, FUT2.
* GDP-L-fucose + Monofucosyllactoisooctaosylceramide <=> GDP + G00079 (R06090, EC 2.4.1.69). Catalysed by galactoside 2-L-fucosyltransferase 1/2: FUT2B, FUT1, FUT2.

Compounds on the reference map, across all species:
Lc3Cer; Lc4Cer; (Gal)3 (Glc)1 (GlcNAc)1 (Cer)1; Type IB glycolipid; BLeb glycolipid; Type IA glycolipid; ALeb glycolipid; IV2Fuc-Lc4Cer; IV2Fuc,III4Fuc-Lc4Cer; Fuc-Lc4Cer; 3'-isoLM1; Fuc-3'-isoLM1; Paragloboside; IV3Gala-nLc4-Cer; Type II B antigen; Type II A antigen; IV2Fuc-nLc4Cer; III3,IV2Fuc-nLc4Cer; Gal-TypeIIA glycolipid; Type IIIH glycolipid; Type IIIA glycolipid; III3Fuc-nLc4Cer; Sialyl-6-paragloboside; Sialyl-3-paragloboside; IV3NeuAc,III3Fuc-nLc4Cer; 3',8'-LD1; nLc5Cer; nLc6Cer; nLc7Cer; nLc8Cer; VI2Fuc-nLc6; (Gal)3 (GalNAc)1 (Glc)1 (GlcNAc)2 (LFuc)1 (Cer)1; (Gal)4 (GalNAc)1 (Glc)1 (GlcNAc)2 (LFuc)1 (Cer)1; (Gal)4 (GalNAc)1 (Glc)1 (GlcNAc)2 (LFuc)2 (Cer)1; Type IIIAb; III3Fuc-nLc6Cer; (Gal)3 (Glc)1 (GlcNAc)3 (Cer)1; iso-nLc8Cer; (Gal)4 (Glc)1 (GlcNAc)3 (LFuc)2 (Cer)1; (Gal)6 (Glc)1 (GlcNAc)3 (LFuc)2 (Cer)1; (Gal)3 (Glc)1 (GlcNAc)2 (LFuc)2 (Cer)1; Trifucosyl Lewis y; (Gal)4 (Glc)1 (GlcNAc)2 (LFuc)1 (Cer)1; (Gal)4 (Glc)1 (GlcNAc)3 (LFuc)1 (Cer)1; (Gal)4 (Glc)1 (GlcNAc)3 (LFuc)2 (Cer)1; (Gal)4 (Glc)1 (GlcNAc)3 (LFuc)3 (Cer)1; VI6NeuAc-nLc6Cer; VI3NeuAc-nLc6Cer; V3Fuc-nLc6Cer; V3Fuc,III3Fuc-nLc6Cer; (Gal)3 (Glc)1 (GlcNAc)2 (LFuc)1 (Neu5Ac)1 (Cer)1; Lactosylceramide

Modules complete in this genome:
* Glycosphingolipid biosynthesis, lacto-series, LacCer => Lc4Cer (M00070)
* Glycosphingolipid biosynthesis, neolacto-series, LacCer => nLc4Cer (M00071)
